(S)-allantoin degradation in Amphritea atlantica

Class: Nitrogen metabolism. Proteins placed by automatic annotation (unreviewed entries).

Sub-pathway: (S)-ureidoglycolate from allantoate (aminidohydrolase route)
Step 1 of 1: allantoicase (EC 3.5.3.4). Genes: alc (SAMN03080615_00082, A0A1H9CQD0), alc (SAMN03080615_03635, A0A1H9KSK3)
  allantoate + H2O = (S)-ureidoglycolate + urea [RHEA:11016]

Not placed at a step:
Member: ureidoglycolate lyase (EC 4.3.2.3). Genes: allA (SAMN03080615_00081, A0A1H9CNP6)
  (S)-ureidoglycolate = urea + glyoxylate [RHEA:11304]
